L-isoleucine biosynthesis in Sediminitomix flava

Class: Amino-acid biosynthesis. Proteins placed by automatic annotation (unreviewed entries).

Sub-pathway: 2-oxobutanoate from L-threonine
Step 1 of 1: threonine ammonia-lyase (EC 4.3.1.19). Genes: ilvA (BC781_105132, A0A315ZV54)
  L-threonine = 2-oxobutanoate + NH4(+) [RHEA:22108]

Sub-pathway: L-isoleucine from 2-oxobutanoate
Step 1 of 4: acetolactate synthase (EC 2.2.1.6). Genes: BC781_105131 (A0A315Z6M2), BC781_105130 (A0A315Z6Q0)
  2 pyruvate + H(+) = (2S)-2-acetolactate + CO2 [RHEA:25249]
Step 2 of 4: ketol-acid reductoisomerase (NADP(+)) (EC 1.1.1.86); ketol-acid reductoisomerase [NAD(P)(+)] (EC 1.1.1.383). Genes: ilvC (BC781_104314, A0A315Z9E3)
  (2R)-2,3-dihydroxy-3-methylbutanoate + NADP(+) = (2S)-2-acetolactate + NADPH + H(+) [RHEA:22068]
  (2R,3R)-2,3-dihydroxy-3-methylpentanoate + NADP(+) = (S)-2-ethyl-2-hydroxy-3-oxobutanoate + NADPH + H(+) [RHEA:13493]
Step 3 of 4: dihydroxy-acid dehydratase (EC 4.2.1.9). Genes: ilvD (BC781_105129, A0A315Z958)
  (2R)-2,3-dihydroxy-3-methylbutanoate = 3-methyl-2-oxobutanoate + H2O [RHEA:24809]
  (2R,3R)-2,3-dihydroxy-3-methylpentanoate = (S)-3-methyl-2-oxopentanoate + H2O [RHEA:27694]
Step 4 of 4: branched-chain-amino-acid transaminase (EC 2.6.1.42). Genes: BC781_11058 (A0A315YY86)
  L-leucine + 2-oxoglutarate = 4-methyl-2-oxopentanoate + L-glutamate [RHEA:18321]
  L-valine + 2-oxoglutarate = 3-methyl-2-oxobutanoate + L-glutamate [RHEA:24813]
  L-isoleucine + 2-oxoglutarate = (S)-3-methyl-2-oxopentanoate + L-glutamate [RHEA:24801]
Step 4 of 4: branched-chain-amino-acid transaminase (EC 2.6.1.42). Genes: ilvE (BC781_105128, A0A315Z816)
  L-isoleucine + 2-oxoglutarate = (S)-3-methyl-2-oxopentanoate + L-glutamate [RHEA:24801]
  L-valine + 2-oxoglutarate = 3-methyl-2-oxobutanoate + L-glutamate [RHEA:24813]
  L-leucine + 2-oxoglutarate = 4-methyl-2-oxopentanoate + L-glutamate [RHEA:18321]
Step 4 of 4: branched-chain-amino-acid transaminase (EC 2.6.1.42). Genes: BC781_102938 (A0A315ZEW4)
  L-valine + 2-oxoglutarate = 3-methyl-2-oxobutanoate + L-glutamate [RHEA:24813]
  L-isoleucine + 2-oxoglutarate = (S)-3-methyl-2-oxopentanoate + L-glutamate [RHEA:24801]
  L-leucine + 2-oxoglutarate = 4-methyl-2-oxopentanoate + L-glutamate [RHEA:18321]
